A KEGG organism pathway
Organism: Natronorubrum aibiense (Prokaryotes > Archaea > Methanobacteriota > Natronorubrum)
Projected from a reference pathway through KEGG orthologs, so not all of it need apply to this organism.

## Reactions
* 3-Oxopropanoate => Acetyl-CoA. 3-Oxopropanoate + CoA + NAD+ <=> Acetyl-CoA + CO2 + NADH + H+ (R00705, EC 1.2.1.18, 1.2.1.27). Catalysed by malonate-semialdehyde dehydrogenase (acetylating) / methylmalonate-semialdehyde dehydrogenase: mmsA (GCU68_18730), mmsA (GCU68_19385).
* 3-Oxopropanoate => Acetyl-CoA. 3-Oxopropanoate + CoA + NADP+ <=> Acetyl-CoA + CO2 + NADPH + H+ (R00706, EC 1.2.1.18). Catalysed by malonate-semialdehyde dehydrogenase (acetylating) / methylmalonate-semialdehyde dehydrogenase: mmsA.
* beta-Alanine <=> 3-Oxopropanoate. beta-Alanine + 2-Oxoglutarate <=> 3-Oxopropanoate + L-Glutamate (R00908, EC 2.6.1.19, 2.6.1.55). Catalysed by 4-aminobutyrate aminotransferase: GCU68_01370, GCU68_14130; taurine---2-oxoglutarate transaminase: GCU68_18590, GCU68_18725, GCU68_19380.
* beta-Alanine => D-4'-Phosphopantothenate. ATP + (R)-4-Phosphopantoate + beta-Alanine <=> AMP + Diphosphate + D-4'-Phosphopantothenate (R09379, EC 6.3.2.36). Catalysed by 4-phosphopantoate---beta-alanine ligase: GCU68_01165.
* L-Aspartate => beta-Alanine. L-Aspartate <=> beta-Alanine + CO2 (R00489, EC 4.1.1.11). Catalysed by tyrosine decarboxylase / aspartate 1-decarboxylase: mfnA (GCU68_10160).
* 5,6-Dihydrouracil <=> 3-Ureidopropionate. 5,6-Dihydrouracil + H2O <=> 3-Ureidopropionate (R02269, EC 3.5.2.2). Catalysed by dihydropyrimidinase: GCU68_04155.
* 3-Ureidopropionate <=> beta-Alanine. 3-Ureidopropionate + H2O <=> beta-Alanine + CO2 + Ammonia (R00905, EC 3.5.1.6). Catalysed by beta-ureidopropionase / N-carbamoyl-L-amino-acid hydrolase: GCU68_04175, GCU68_02410, GCU68_18705.
* 3-Aminopropanal => beta-Alanine. 3-Aminopropanal + NAD+ + H2O <=> beta-Alanine + NADH + H+ (R00904, EC 1.2.1.3). Catalysed by aldehyde dehydrogenase (NAD+): GCU68_18690, GCU68_19795, GCU68_12300, GCU68_20040.
* 4-Aminobutyraldehyde => 4-Aminobutanoate. 4-Aminobutyraldehyde + NAD+ + H2O <=> 4-Aminobutanoate + NADH + H+ (R02549, EC 1.2.1.3). Catalysed by aldehyde dehydrogenase (NAD+): GCU68_18690, GCU68_19795, GCU68_12300, GCU68_20040.
* 1,3-Diaminopropane => 3-Aminopropanal. 1,3-Diaminopropane + Oxygen + H2O <=> 3-Aminopropanal + Ammonia + Hydrogen peroxide (R03139, EC 1.4.3.21). Catalysed by primary-amine oxidase: GCU68_08890.

Name of this pathway: beta-Alanine metabolism - Natronorubrum aibiense
KEGG pathway nas00410
Class: Metabolism > Metabolism of other amino acids
